Biotin biosynthesis in Candidatus Mancarchaeum acidiphilum Mia14

Genome GCF_002214165.1 (Other_Archaea); 1 of 8 orthologous groups present.

- UbiE, Ubiquinone/menaquinone biosynthesis C-methylase UbiE/MenG (COG2226): Mia14_RS01455 (WP_088819788.1, 183 aa), Mia14_RS04330 (WP_157891470.1, 171 aa), Mia14_RS04840 (WP_088820556.1, 199 aa), Mia14_RS04915 (WP_088820569.1, 181 aa)
Not found in this genome: CypX (COG2124), BioW (COG1424), BioF (COG0156), BioA (COG0161), BioD (COG0132), BioB (COG0502), BirA2 (COG0340)
